Hydrogen sulfide biosynthesis in Dickeya dadantii 3937

Class: Sulfur metabolism. Proteins placed by automatic annotation (unreviewed entries).

Sub-pathway: sulfite from sulfate
Step 1 of 3: sulfate adenylyltransferase (EC 2.7.7.4). Genes: cysN (Dda3937_03902, E0SDJ7), cysD (Dda3937_00213, E0SDJ8)
  sulfate + ATP + H(+) = adenosine 5'-phosphosulfate + diphosphate [RHEA:18133]
Step 2 of 3: adenylyl-sulfate kinase (EC 2.7.1.25). Genes: cysC (Dda3937_03903, E0SDJ6)
  adenosine 5'-phosphosulfate + ATP = 3'-phosphoadenylyl sulfate + ADP + H(+) [RHEA:24152]
Step 3 of 3: phosphoadenylyl-sulfate reductase (thioredoxin) (EC 1.8.4.8). Genes: cysH (Dda3937_00211, E0SDK0)
  [thioredoxin]-disulfide + sulfite + adenosine 3',5'-bisphosphate + 2 H(+) = [thioredoxin]-dithiol + 3'-phosphoadenylyl sulfate [RHEA:11724]

Sub-pathway: hydrogen sulfide from sulfite (NADPH route)
Step 1 of 1: assimilatory sulfite reductase (NADPH) (EC 1.8.1.2). Genes: cysI (Dda3937_00210, E0SDK1), cysJ (Dda3937_00209, E0SDK2)
  hydrogen sulfide + 3 NADP(+) + 3 H2O = sulfite + 3 NADPH + 4 H(+) [RHEA:13801]
